Clusters of the STRING functional association network
Organism: Mesocricetus auratus

Mixed, incl. FAM101 family, and Negative regulator of p53/TP53: Clvs2, Znf207, Gpr12, Olfr455, Bri3bp, Rflnb
Mixed, incl. Protein FAM133, and CTAG/Pcc1 family: Ptpdc1, Olfr711, Ccdc73, Fam133a, CUNH3orf70, Klk9, Mettl9, Gper1, Igsf6, Olfr634-ps1, Tent5c, Fam133b, Lage3
Mixed, incl. Estradiol binding, and Protein-tyrosine phosphatase: Ptpdc1, Olfr711, Ccdc73, Klk9, Gper1
Mixed, incl. Protein FAM133, and Terminal nucleotidyltransferase: Fam133a, CUNH3orf70, Mettl9, Igsf6, Tent5c, Fam133b
Mixed, incl. Protein de-ADP-ribosylation, and Phosphate bond hydrolysis by NUDT proteins: Parp10, Nudt16l1, Prr5l, Mvp, Nudt16, Nudt16-2, Macrod1, Igsf3, Trpt1, Gdap2, LOC101838839, Adprhl2, Oard1, Art5, LOC110340658, Arhgap8
Mixed, incl. Protein de-ADP-ribosylation, and Appr-1-p processing enzyme: Parp10, Mvp, Macrod1, Igsf3, Trpt1, Gdap2, LOC101838839, Adprhl2, Oard1, Art5, LOC110340658
Protein de-ADP-ribosylation, and Negative regulation of protein K63-linked ubiquitination: Parp10, Mvp, Trpt1, Adprhl2, LOC110340658
Mixed, incl. Protein FAM184A/B, N-terminal, and C-terminal of Roc, COR, domain: Dusp27, Rtl4, Tmc5, Lrrk1, Fam184a
Mixed, incl. Chondroitin AC/alginate lyase, and Receptor internalization involved in canonical Wnt signaling pathway: Gorab, Scyl2, Scyl3, Scyl1, Dse
Mostly uncharacterized, incl. Testis-expressed sequence 13 protein family, and Interphotoreceptor matrix: Ly6g6e, Tcof1, Rbp3, Impg1, Tex13b, Prima1, Rell2, Tmem74b, CUNH10orf90, Nrf1, Exph5, Tex13a, Insl6, LOC101840043, CUNH1orf54, Lgals7, Il12b, Alpk2, Krba1, 6430550D23Rik, Mlph, Pof1b, Fyb2, Lax1, 1700030K09Rik, Trp53tg5, LOC110339746, Gpr61, Ly6g6c, Fam216a, Tcfl5, Aunip, Zbtb34, D5Ertd579e, Fam83g, Pgap4, Il18bp, Flywch1, Rhbdd2, Ly6g6f, Fam181a, Spata33, CUNH15orf39, Rbm44
Mostly uncharacterized, incl. Testis-expressed sequence 13 protein family, and KRBA1 family repeat: Ly6g6e, Tcof1, Tex13b, Prima1, Tmem74b, Tex13a, Insl6, LOC101840043, CUNH1orf54, Lgals7, Il12b, Krba1, 6430550D23Rik, Mlph, Fyb2, Lax1, 1700030K09Rik, Trp53tg5, Gpr61, Ly6g6c, Aunip, Pgap4, Il18bp, Flywch1, Ly6g6f, Fam181a, Spata33, CUNH15orf39, Rbm44
Mostly uncharacterized, incl. Testis-expressed sequence 13 protein family, and KRBA1 family repeat: Tcof1, Tex13b, Tex13a, Insl6, LOC101840043, CUNH1orf54, Il12b, Krba1, 6430550D23Rik, Mlph, Fyb2, Lax1, Trp53tg5, Gpr61, Aunip, Il18bp, Flywch1, Spata33, CUNH15orf39
Mixed, incl. Testis-expressed sequence 13 protein family, and KRBA1 family repeat: Tcof1, Tex13b, Tex13a, Insl6, LOC101840043, CUNH1orf54, Il12b, Krba1, Lax1, Trp53tg5, Aunip, Il18bp, CUNH15orf39
Mixed, incl. KRBA1 family repeat, and interleukin-18 binding: Tcof1, Tex13a, LOC101840043, Krba1, Lax1, Aunip, Il18bp, CUNH15orf39
Mixed, incl. Transmembrane protein 74-like, and Lymphocyte antigen 6 complex locus protein G6d/G6f: Ly6g6e, Tmem74b, Lgals7, Ly6g6c, Pgap4, Ly6g6f
Mixed, incl. Interphotoreceptor matrix, and FAM216B protein family: Rbp3, Impg1, CUNH10orf90, Exph5, Alpk2, Pof1b, LOC110339746, Fam216a, Zbtb34, D5Ertd579e, Rhbdd2
Mixed, incl. FAM216B protein family, and Epicardium morphogenesis: CUNH10orf90, Exph5, Alpk2, Pof1b, LOC110339746, Fam216a
Tight junction interactions, and Apical junction complex: Amot, Ankrd33b, ENSMAUP00000003063, Mpdz, Nkpd1, Frmd4b, Nf2, Pard6a, Lnx2, Pard6g, Pard6b, Numbl, Arhgap44, Ddn, Pard3, Magix, Amotl1, Arhgap17, Grasp, Mpp5, Magi2, Inava, Mpp7, Crb1, Llgl2, Prkcz, Numb, Crb2, Amotl2, Igsf5, Frmd4a, Pard3b, Llgl1, Crb3, Sh3bp1, Prkci, Lnx1, Plekha5, Magi1, Patj, Plekha4
Interphotoreceptor matrix, and Photosynthesis: Rbp3, Impg1, Zbtb34, D5Ertd579e, Rhbdd2
Mixed, incl. Tight junction interactions, and Angiomotin: Amot, Ankrd33b, ENSMAUP00000003063, Mpdz, Nf2, Pard6a, Lnx2, Pard6g, Pard6b, Numbl, Arhgap44, Pard3, Amotl1, Arhgap17, Mpp5, Mpp7, Crb1, Llgl2, Prkcz, Numb, Crb2, Amotl2, Pard3b, Llgl1, Crb3, Sh3bp1, Prkci, Lnx1, Patj, Plekha4
Mixed, incl. Post-chaperonin tubulin folding pathway, and Janus kinase and microtubule-interacting protein: Tbcc, ENSMAUP00000001791, LOC101827031, Clip4, Jakmip3, Jakmip1, LOC106022788, LOC101827305, Arl2bp, Tbce, Pdzd2, Arl2, Clip3, Tbca, Jakmip2, Tbcb, Tbcd, Ttc38, Tbcel
Post-chaperonin tubulin folding pathway, and Transport of nucleosides and free purine and pyrimidine bases across the plasma membrane: Tbcc, LOC101827031, LOC101827305, Arl2bp, Tbce, Arl2, Tbca, Tbcb, Tbcd, Tbcel
Post-chaperonin tubulin folding pathway: Tbcc, Tbce, Tbca, Tbcb, Tbcd
Mixed, incl. PB1 domain, and Subapical complex: Pard6a, Lnx2, Pard6g, Pard6b, Pard3, Mpp5, Mpp7, Crb1, Llgl2, Prkcz, Crb2, Pard3b, Llgl1, Crb3, Prkci, Patj
JAKMIP CC3 domain, and Cytoskeleton-associated proteins (CAPs) are involved in the organisation of microtubules and transportation of vesicles and organelles along the cytoskeletal network. A conserved motif, CAP-Gly, has been identified in a number of CAPs, including ...: Clip4, Jakmip3, Pdzd2, Clip3, Jakmip2, Ttc38
Mixed, incl. Sterol-sensing domain, and The proton buffering model: Them6, Pcdh9, Insig1, Ucp1, Ptchd1, Adipor1, Ucp3, Plekhd1, Adipor2, Npc1, Insig2, Tmem145, Slc25a30, 4931414P19Rik, Ptchd4, Slc25a27, Ppargc1b, Npc1l1, Srebf2, LOC101822668, Paqr4, Ptchd3, Ficd, Srebf1, Hivep1, Mbtps2, Retnlb, Elmod2, CUNH12orf49, LOC101835167, Crtc1, Retn, Slc25a14, Adipoq, Mbtps1, Scap, Ucp2, Npc2, Disp3, Tmem26
Mixed, incl. The proton buffering model, and Resistin: Them6, Pcdh9, Ucp1, Adipor1, Ucp3, Adipor2, Tmem145, Slc25a30, 4931414P19Rik, Slc25a27, LOC101822668, Paqr4, Retnlb, Elmod2, LOC101835167, Retn, Slc25a14, Adipoq, Ucp2, Tmem26
PAR polarity complex, and Lethal(2) giant larvae protein: Pard6a, Pard6b, Pard3, Llgl2, Prkcz, Llgl1, Prkci
Resistin, and AMPK inhibits chREBP transcriptional activation activity: Them6, Adipor1, Adipor2, 4931414P19Rik, LOC101822668, Paqr4, Retnlb, LOC101835167, Retn, Adipoq
Adiponectin binding, and Resistin: Adipor1, Adipor2, LOC101822668, Retn, Adipoq
The proton buffering model: Ucp1, Ucp3, Slc25a30, Slc25a27, Elmod2, Slc25a14, Ucp2
Sterol-sensing domain, and Regulation of cholesterol biosynthesis by SREBP (SREBF): Insig1, Ptchd1, Plekhd1, Npc1, Insig2, Ptchd4, Ppargc1b, Npc1l1, Srebf2, Ptchd3, Ficd, Srebf1, Hivep1, Mbtps2, CUNH12orf49, Crtc1, Mbtps1, Scap, Npc2, Disp3
Cellular response to sterol depletion, and NPC1-like: Insig1, Npc1, Insig2, Ppargc1b, Npc1l1, Srebf2, Ptchd3, Srebf1, Scap, Npc2
SREBP-SCAP-Insig complex, and NPC1-like: Insig1, Insig2, Npc1l1, Srebf2, Scap
Protein patched/dispatched, and Protein adenylylation: Ptchd1, Plekhd1, Ptchd4, Ficd, Hivep1, Disp3
Mixed, incl. Dbl homology (DH) domain, and FEZ-like protein: ENSMAUP00000000361, ENSMAUP00000000708, Svil, Arhgef5, Tbrg1, Fez2, LOC106021785, Dok4, Mob3b, Csmd1, Ect2l, Scoc, Coro6, Triqk, Fgd2, Khk, Glipr2, Arhgef17, Crip1, Tbck, Sh3bgrl3, Sult6b2, Fgd5, Fez1, Arhgap28, Crip2, Arhgef10l, Nuak2, Flacc1, Arhgef15, Trim67, Spats2, Znf365, Arhgef10, Arhgap18, Kcnt2
Mostly uncharacterized, incl. Rho guanine nucleotide exchange factor 10/17, and Ephexin-like: ENSMAUP00000000361, ENSMAUP00000000708, Svil, Arhgef5, Tbrg1, LOC106021785, Dok4, Mob3b, Ect2l, Coro6, Fgd2, Khk, Glipr2, Arhgef17, Crip1, Tbck, Sh3bgrl3, Sult6b2, Fgd5, Arhgap28, Crip2, Arhgef10l, Nuak2, Flacc1, Arhgef15, Trim67, Spats2, Arhgef10, Arhgap18
Mixed, incl. Rho guanine nucleotide exchange factor 10/17, and Ephexin-like: Arhgef5, Tbrg1, LOC106021785, Dok4, Ect2l, Coro6, Khk, Arhgef17, Sult6b2, Fgd5, Arhgap28, Arhgef10l, Nuak2, Flacc1, Arhgef15, Trim67, Spats2, Arhgef10, Arhgap18
Mixed, incl. Rho guanine nucleotide exchange factor 10/17, and SPATS2-like: LOC106021785, Ect2l, Khk, Sult6b2, Fgd5, Arhgef10l, Flacc1, Arhgef15, Trim67, Spats2, Arhgef10
Mixed, incl. Rho guanine nucleotide exchange factor 10/17, and SPATS2-like: LOC106021785, Khk, Arhgef10l, Trim67, Spats2, Arhgef10
